Cellular respiration > tricarboxylic acid cycle > succinate dehydrogenase complex > components > component SDH8
Glycine max, MapMan bin assignment (MapMan store resource 533)

Identifier: 2.3.6.1.8
Parent bin: Cellular respiration > tricarboxylic acid cycle > succinate dehydrogenase complex > components

Genes assigned to this bin (2):
- glyma.07g057500
- glyma.16g026500
